Pathway: Steroid biosynthesis - Cherax quadricarinatus (Australian red claw crayfish)
KEGG pathway cqd00100
Organism: Cherax quadricarinatus (Australian red claw crayfish) (Eukaryotes > Animals > other Arthropods > Crustaceans)
Derived from the reference map by orthology, which does not show that the pathway is active here.
Class: Metabolism > Lipid metabolism

## Reactions
  5-Dehydroavenasterol <=> Isofucosterol (R07487, EC 1.3.1.21). Catalysed by 7-dehydrocholesterol reductase: 128685458.
  Isofucosterol => beta-Sitosterol. Isofucosterol + NADPH + H+ <=> beta-Sitosterol + NADP+ (R07488, EC 1.3.1.-). Catalysed by Delta24-sterol reductase: 128686091, 128694238, 138853132.
  5-Dehydroepisterol <=> 24-Methylenecholesterol (R07492, EC 1.3.1.21). Catalysed by 7-dehydrocholesterol reductase: 128685458.
  24-Methylenecholesterol => Campesterol. 24-Methylenecholesterol + NADPH + H+ <=> Campesterol + NADP+ (R07493, EC 1.3.1.-). Catalysed by Delta24-sterol reductase: 128686091, 128694238, 138853132.
  4,4-Dimethyl-5alpha-cholesta-8,14,24-trien-3beta-ol => 14-Demethyllanosterol. 14-Demethyllanosterol + NADP+ <=> 4,4-Dimethyl-5alpha-cholesta-8,14,24-trien-3beta-ol + NADPH + H+ (R05639, EC 1.3.1.70). Catalysed by Delta14-sterol reductase (lamin-B receptor): 128698567.
  Zymosterol <=> 5alpha-Cholest-8-en-3beta-ol. Zymosterol + NADPH + H+ <=> 5alpha-Cholest-8-en-3beta-ol + NADP+ (R07498, EC 1.3.1.72). Catalysed by Delta24-sterol reductase: 128686091, 128694238, 138853132.
  7-Dehydrocholesterol => Cholesterol. Cholesterol + NAD+ <=> 7-Dehydrocholesterol + NADH + H+ (R01451, EC 1.3.1.21). Catalysed by 7-dehydrocholesterol reductase: 128685458.
  7-Dehydrocholesterol => Cholesterol. Cholesterol + NADP+ <=> 7-Dehydrocholesterol + NADPH + H+ (R01456, EC 1.3.1.21). Catalysed by 7-dehydrocholesterol reductase: 128685458.
  24-Methylenecholesterol => 24-epi-Campesterol. 24-Methylenecholesterol + NADPH + H+ <=> 24-epi-Campesterol + NADP+ (R11096, EC 1.3.1.-). Catalysed by Delta24-sterol reductase: 128686091, 128694238, 138853132.
  Lanosterol <=> 24,25-Dihydrolanosterol. Lanosterol + NADPH + H+ <=> 24,25-Dihydrolanosterol + NADP+ (R03689, EC 1.3.1.72). Catalysed by Delta24-sterol reductase: 128686091, 128694238, 138853132.
  14-Demethyllanosterol <=> 4,4-Dimethyl-5alpha-cholesta-8-en-3beta-ol. 14-Demethyllanosterol + NADPH + H+ <=> 4,4-Dimethyl-5alpha-cholesta-8-en-3beta-ol + NADP+ (R07499, EC 1.3.1.72). Catalysed by Delta24-sterol reductase: 128686091, 128694238, 138853132.
  7-Dehydrodesmosterol <=> 7-Dehydrocholesterol. 7-Dehydrodesmosterol + NADPH + H+ <=> 7-Dehydrocholesterol + NADP+ (R07507, EC 1.3.1.72). Catalysed by Delta24-sterol reductase: 128686091, 128694238, 138853132.
  Lathosterol <=> 5alpha-Cholesta-7,24-dien-3beta-ol. Lathosterol + NADP+ <=> 5alpha-Cholesta-7,24-dien-3beta-ol + NADPH + H+ (R05703, EC 1.3.1.72). Catalysed by Delta24-sterol reductase: 128686091, 128694238, 138853132.
  Cholesterol <=> Desmosterol. Cholesterol + NADP+ <=> Desmosterol + H+ + NADPH (R01457, EC 1.3.1.72). Catalysed by Delta24-sterol reductase: 128686091, 128694238, 138853132.
  Cholesterol <=> Cholesterol ester. Acyl-CoA + Cholesterol <=> CoA + Cholesterol ester (R01461, EC 2.3.1.26). Catalysed by sterol O-acyltransferase: 128700861.
  Cholesterol ester => Cholesterol. Cholesterol ester + H2O <=> Cholesterol + Fatty acid (R01462, EC 3.1.1.13). Catalysed by lysosomal acid lipase/cholesteryl ester hydrolase: 128686631, 128688862, 128691794, 128699082; bile salt-stimulated lipase: 128693960.
